EMBL GEMs Planomicrobium flavidum S5 TSA 19: Fatty acid activation
Organism: Planomicrobium flavidum S5 TSA 19
3 reactions and 4 genes.
The model file names no subsystems; reactions are grouped by the subsystem or pathway that their identifiers have in BiGG, VMH, KEGG or MetaCyc, so a group may be only a fragment of its pathway.

reaction | equation | compartment | EC | gene rule | PMID
FACOAL160: Fatty acid  CoA ligase  hexadecanoate | ATP + Coenzyme A + Hexadecanoate (n-C16:0) => AMP + Palmitoyl-CoA (n-C16:0CoA) + Diphosphate | cytosol | 6.2.1.3 | WP_088006596.1 or WP_088006994.1 or WP_088007844.1 or WP_088009203.1 | -
FACOAL161: Fatty acid  CoA ligase  hexadecenoate | ATP + Coenzyme A + Hexadecenoate (n-C16:1) => AMP + Hexadecenoyl-CoA (n-C16:1CoA) + Diphosphate | cytosol | - | WP_088006596.1 or WP_088007844.1 or WP_088009203.1 | -
FACOAL181: Fatty acid  CoA ligase  octadecenoate | ATP + Coenzyme A + Octadecenoate (n-C18:1) => AMP + Octadecenoyl-CoA (n-C18:1CoA) + Diphosphate | cytosol | - | WP_088006596.1 or WP_088007844.1 or WP_088009203.1 | -

Genes: WP_088006596.1, WP_088006994.1, WP_088007844.1, WP_088009203.1